Reactions without an EC number in the metabolic network rhea_ENTFA of Enterococcus faecalis (strain ATCC 700802 / V583)

- H(+) (translocated) <=> H(+) [generic compartment 1]
- S-sulfanyl-L-cysteinyl-[cysteine desulfurase] + [ThiS sulfur-carrier protein]-C-terminal Gly-Gly-AMP + AH2 <=> L-cysteinyl-[cysteine desulfurase] + AMP + [ThiS sulfur-carrier protein]-C-terminal-Gly-aminoethanethioate + A [generic compartment 1]. Genes: EF_2934
- [HPr protein]-L-serine + ATP <=> [HPr protein]-O-phospho-L-serine + ADP [generic compartment 1]. Genes: EF_1749
- [HPr protein]-L-serine + diphosphate <=> [HPr protein]-O-phospho-L-serine + phosphate [generic compartment 1]. Genes: EF_1749
- N(6),N(6),N(6)-trimethyl-L-lysyl-[protein] + 3 S-adenosyl-L-homocysteine <=> L-lysyl-[protein] + 3 S-adenosyl-L-methionine [generic compartment 1]. Genes: EF_1976
- NADH + 2 a quinone <=> NAD(+) + 2 a 1,4-benzosemiquinone [generic compartment 1]. Genes: EF_2601
- a tRNA with a 3' CCA end + 2 CTP + ATP <=> 3 diphosphate + a tRNA with a 3' CCACCA end [generic compartment 1]. Genes: EF_1558
- [protein]-peptidylproline (omega=0) <=> [protein]-peptidylproline (omega=180) [generic compartment 1]. Genes: EF_0685 or EF_0715
